Organism: Runella slithyformis DSM 19594, genome GCF_000218895.1 (Bacteroidota); 12 of 18 orthologous groups of one pathway present.

- GlpA, Glycerol-3-phosphate dehydrogenase (COG0578; EC 1.1.5.3): RUNSL_RS22350 (WP_013930170.1, 550 aa)
  a quinone + sn-glycerol 3-phosphate = dihydroxyacetone phosphate + a quinol
- GpsA, Glycerol-3-phosphate dehydrogenase (COG0240; EC 1.1.1.94): RUNSL_RS18675 (WP_013929477.1, 329 aa)
  (1) sn-glycerol 3-phosphate + NAD(+) = dihydroxyacetone phosphate + NADH + H(+). (2) sn-glycerol 3-phosphate + NADP(+) = dihydroxyacetone phosphate + NADPH + H(+)
- HMG1, Hydroxymethylglutaryl-CoA reductase (COG1257; EC 1.1.1.34): RUNSL_RS06905 (WP_041340321.1, 390 aa)
  (R)-mevalonate + 2 NADP(+) + CoA = (3S)-3-hydroxy-3-methylglutaryl-CoA + 2 NADPH + 2 H(+)
- ERG12, Mevalonate kinase (COG1577; EC 2.7.1.36): RUNSL_RS01900 (WP_041339941.1, 331 aa)
  (R)-mevalonate + ATP = (R)-5-phosphomevalonate + ADP + H(+)
- LldD, Isopentenyl-diphosphate delta-isomerase (COG1304; EC 5.3.3.2): RUNSL_RS16235 (WP_013928994.1, 381 aa), RUNSL_RS24415 (WP_229599748.1, 423 aa)
  isopentenyl diphosphate = dimethylallyl diphosphate
- Dxr, 1-deoxy-D-xylulose 5-phosphate reductoisomerase (COG0743; EC 1.1.1.267): RUNSL_RS26610 (WP_013930985.1, 388 aa)
  2-C-methyl-D-erythritol 4-phosphate + NADP(+) = 1-deoxy-D-xylulose 5-phosphate + NADPH + H(+)
- IspA, Geranylgeranyl pyrophosphate synthase (COG0142; EC 2.5.1.10): RUNSL_RS14245 (WP_013928597.1, 325 aa), RUNSL_RS15235 (WP_013928792.1, 324 aa)
  isopentenyl diphosphate + (2E)-geranyl diphosphate = (2E,6E)-farnesyl diphosphate + diphosphate
- IspD, 2-C-methyl-D-erythritol 4-phosphate cytidylyltransferase (COG1211; EC 2.7.7.60): RUNSL_RS07830 (WP_013927333.1, 226 aa)
  2-C-methyl-D-erythritol 4-phosphate + CTP + H(+) = 4-CDP-2-C-methyl-D-erythritol + diphosphate
- IspE, 4-diphosphocytidyl-2-C-methyl-D-erythritol 2-phosphate synthase (COG1947; EC 2.7.1.148): RUNSL_RS00365 (WP_013925856.1, 269 aa)
  4-CDP-2-C-methyl-D-erythritol + ATP = 4-CDP-2-C-methyl-D-erythritol 2-phosphate + ADP + H(+)
- IspF, 2-C-methyl-D-erythritol 2,4-cyclodiphosphate synthase (COG0245; EC 4.6.1.12): RUNSL_RS22020 (WP_013930110.1, 159 aa)
  4-CDP-2-C-methyl-D-erythritol 2-phosphate = 2-C-methyl-D-erythritol 2,4-cyclic diphosphate + CMP
- IspG, 4-hydroxy-3-methylbut-2-enyl diphosphate synthase IspG/GcpE (COG0821; EC 1.17.7.1;EC 1.17.7.3): RUNSL_RS01945 (WP_013926162.1, 667 aa)
  (2E)-4-hydroxy-3-methylbut-2-enyl diphosphate + 2 oxidized [2Fe-2S]-[ferredoxin] + H2O = 2-C-methyl-D-erythritol 2,4-cyclic diphosphate + 2 reduced [2Fe-2S]-[ferredoxin] + H(+); (2E)-4-hydroxy-3-methylbut-2-enyl diphosphate + oxidized [flavodoxin] + H2O + 2 H(+) = 2-C-methyl-D-erythritol 2,4-cyclic diphosphate + reduced [flavodoxin]
- IspH, 4-Hydroxy-3-methylbut-2-enyl diphosphate reductase IspH (COG0761; EC 1.17.7.4): RUNSL_RS10880 (WP_013927930.1, 408 aa)
  (1) isopentenyl diphosphate + 2 oxidized [2Fe-2S]-[ferredoxin] + H2O = (2E)-4-hydroxy-3-methylbut-2-enyl diphosphate + 2 reduced [2Fe-2S]-[ferredoxin] + 2 H(+). (2) dimethylallyl diphosphate + 2 oxidized [2Fe-2S]-[ferredoxin] + H2O = (2E)-4-hydroxy-3-methylbut-2-enyl diphosphate + 2 reduced [2Fe-2S]-[ferredoxin] + 2 H(+)
Not found in this genome: DAK1 (COG2376), GldA (COG0371), PksG (COG3425), ERG8 (COG3890), MVD1 (COG3407), Idi (COG1443)

Pathway or system: Isoprenoid biosynthesis.
